Nicotinate and nicotinamide metabolism - Neobacillus niacini
KEGG pathway nna00760
Organism: Neobacillus niacini (Prokaryotes > Bacteria > Bacilli > Neobacillus)
The steps and any description are KEGG's general ones. This genome's genes are matched to them by orthology.
Only part of this genome's gene assignments is listed here.
Class: Metabolism > Metabolism of cofactors and vitamins

NAD biosynthesis, aspartate => quinolinate => NAD (module M00115, partly present):
Step 1: L-Aspartate => Iminoaspartate. Reaction R00481 or R07410 or R07407.
Step 2: Iminoaspartate => Quinolinate. Quinolinate + 2 H2O + Orthophosphate <=> Iminoaspartate + Glycerone phosphate (R04292, EC 2.5.1.72). Catalysed by quinolinate synthase: nadA (ACN6MT_12200).
Step 3: Quinolinate => Nicotinate D-ribonucleotide. Nicotinate D-ribonucleotide + Diphosphate + CO2 <=> Quinolinate + 5-Phospho-alpha-D-ribose 1-diphosphate (R03348, EC 2.4.2.19). Catalysed by nicotinate-nucleotide pyrophosphorylase (carboxylating): nadC (ACN6MT_12195).
Step 4: Nicotinate D-ribonucleotide <=> Deamino-NAD+. ATP + Nicotinate D-ribonucleotide <=> Diphosphate + Deamino-NAD+ (R03005, EC 2.7.7.1). Catalysed by HTH-type transcriptional regulator, transcriptional repressor of NAD biosynthesis genes: nadR (ACN6MT_20740).
Step 5: Deamino-NAD+ => NAD+. ATP + Deamino-NAD+ + Ammonia <=> AMP + Diphosphate + NAD+ (R00189, EC 6.3.1.5). Catalysed by NAD+ synthase: nadE (ACN6MT_09735).

Further reactions:
  Maleic acid <=> Fumarate (R01087, EC 5.2.1.1). Catalysed by maleate isomerase: ACN6MT_22035.
  Nicotinate D-ribonucleotide => Nicotinate D-ribonucleoside. Nicotinate D-ribonucleotide + H2O <=> Nicotinate D-ribonucleoside + Orthophosphate (R03346, EC 3.1.3.5). Catalysed by 2',3'-cyclic-nucleotide 2'-phosphodiesterase / 3'-nucleotidase / 5'-nucleotidase: ACN6MT_09080.
  Nicotinate D-ribonucleoside <=> Nicotinate. Nicotinate D-ribonucleoside + Orthophosphate <=> Nicotinate + alpha-D-Ribose 1-phosphate + H+ (R02295, EC 2.4.2.1). Catalysed by purine-nucleoside phosphorylase: deoD (ACN6MT_07000), deoD (ACN6MT_14785).
  Nicotinamide D-ribonucleotide <=> NAD+. ATP + Nicotinamide D-ribonucleotide <=> Diphosphate + NAD+ (R00137, EC 2.7.7.1). Catalysed by HTH-type transcriptional regulator, transcriptional repressor of NAD biosynthesis genes: nadR.
  Nicotinamide D-ribonucleotide => Nicotinamide-beta-riboside. Nicotinamide D-ribonucleotide + H2O <=> Nicotinamide-beta-riboside + Orthophosphate (R02323, EC 3.1.3.5). Catalysed by 2',3'-cyclic-nucleotide 2'-phosphodiesterase / 3'-nucleotidase / 5'-nucleotidase: ACN6MT_09080.
  Nicotinamide-beta-riboside <=> Nicotinamide. Nicotinamide-beta-riboside + Orthophosphate <=> Nicotinamide + alpha-D-Ribose 1-phosphate (R02294, EC 2.4.2.1). Catalysed by purine-nucleoside phosphorylase: deoD.
  Nicotinamide-beta-riboside => Nicotinamide D-ribonucleotide. ATP + Nicotinamide-beta-riboside <=> ADP + Nicotinamide D-ribonucleotide (R02324, EC 2.7.1.22). Catalysed by HTH-type transcriptional regulator, transcriptional repressor of NAD biosynthesis genes: nadR.
